Vesicle trafficking > endocytic trafficking > ubiquitylated cargo adaptation > cargo deubiquitination
Oryza sativa ssp. indica, MapMan bin assignment (PLAZA 5.0)

Identifier: 22.4.3.2
Parent bin: Vesicle trafficking > endocytic trafficking > ubiquitylated cargo adaptation
Child terms with annotated genes: Vesicle trafficking > endocytic trafficking > ubiquitylated cargo adaptation > cargo deubiquitination > deubiquitinase (AMSH) (3); Vesicle trafficking > endocytic trafficking > ubiquitylated cargo adaptation > cargo deubiquitination > deubiquitinase recruiting protein (BRO1) (3)

Vesicle trafficking > endocytic trafficking > ubiquitylated cargo adaptation > cargo deubiquitination > deubiquitinase (AMSH) (3):
OsR498G0100863300.01, OsR498G0101054600.01, OsR498G0917308100.01

Vesicle trafficking > endocytic trafficking > ubiquitylated cargo adaptation > cargo deubiquitination > deubiquitinase recruiting protein (BRO1) (3):
OsR498G1018978600.01 OsR498G1018978000.01 OsR498G1018975400.01
